EMBL GEMs Aequorivita sublithincola DSM 14238: Tyrosine, Tryptophan, and Phenylalanine Metabolism
Organism: Aequorivita sublithincola DSM 14238
19 reactions and 17 genes.
The model file names no subsystems; reactions are grouped by the subsystem or pathway that their identifiers have in BiGG, VMH, KEGG or MetaCyc, so a group may be only a fragment of its pathway.

1. 3-deoxy-D-arabino-heptulosonate 7-phosphate synthetase (DDPA), EC 2.5.1.54
   D-Erythrose 4-phosphate + H2O + Phosphoenolpyruvate -> 2-Dehydro-3-deoxy-D-arabino-heptonate 7-phosphate + Phosphate  (cytosol)
   Genes: WP_014782580.1

2. 3-dehydroquinate synthase (DHQS), EC 4.2.3.4
   2-Dehydro-3-deoxy-D-arabino-heptonate 7-phosphate -> 3-Dehydroquinate + Phosphate  (cytosol)
   Genes: WP_014781065.1 or WP_014783343.1

3. 3-dehydroquinate dehydratase, irreversible (DHQTi), EC 4.2.1.10
   3-Dehydroquinate -> 3-Dehydroshikimate + H2O  (cytosol)
   Genes: WP_014783322.1

4. Shikimate dehydrogenase (SHK3Dr), EC 1.1.1.282
   3-Dehydroshikimate + H+ + NADPH <-> NADP+ + Shikimate  (cytosol)
   Genes: WP_014783001.1

5. Shikimate kinase (SHKK), EC 2.7.1.71
   ATP + Shikimate -> ADP + H+ + Shikimate 5-phosphate  (cytosol)
   Genes: WP_014781065.1

6. 3-phosphoshikimate 1-carboxyvinyltransferase (PSCVT), EC 2.5.1.19
   Phosphoenolpyruvate + Shikimate 5-phosphate <-> 5-O-(1-Carboxyvinyl)-3-phosphoshikimate + Phosphate  (cytosol)
   Genes: WP_014782586.1

7. Chorismate synthase (CHORS), EC 4.2.3.5
   5-O-(1-Carboxyvinyl)-3-phosphoshikimate -> Chorismate + Phosphate  (cytosol)
   Genes: WP_014783432.1

8. Anthranilate synthase (ANS), EC 4.1.3.27
   Chorismate + L-Glutamine -> Anthranilate + L-Glutamate + H+ + Pyruvate  (cytosol)
   Genes: WP_014781410.1 or WP_014781412.1 or (WP_014781410.1 and WP_014781411.1)

9. Anthranilate phosphoribosyltransferase (ANPRT), EC 2.4.2.18
   Anthranilate + 5-Phospho-alpha-D-ribose 1-diphosphate -> Diphosphate + N-(5-Phospho-D-ribosyl)anthranilate  (cytosol)
   Genes: WP_014781410.1 or WP_014781412.1

10. Phosphoribosylanthranilate isomerase (irreversible) (PRAIi), EC 5.3.1.24
   N-(5-Phospho-D-ribosyl)anthranilate -> 1-(2-Carboxyphenylamino)-1-deoxy-D-ribulose 5-phosphate  (cytosol)
   Genes: WP_014781414.1

11. Indole-3-glycerol-phosphate synthase (IGPS), EC 4.1.1.48
   1-(2-Carboxyphenylamino)-1-deoxy-D-ribulose 5-phosphate + H+ -> C'-(3-Indolyl)-glycerol 3-phosphate + CO2 + H2O  (cytosol)
   Genes: WP_014781413.1 or WP_014781414.1

12. Tryptophan synthase (indoleglycerol phosphate) (TRPS1), EC 4.2.1.20
   C'-(3-Indolyl)-glycerol 3-phosphate + L-Serine -> Glyceraldehyde 3-phosphate + H2O + L-Tryptophan  (cytosol)
   Genes: WP_014781416.1 or (WP_014781415.1 and WP_014781416.1)

13. Tryptophan synthase (indoleglycerol phosphate) (TRPS3), EC 4.2.1.20
   C'-(3-Indolyl)-glycerol 3-phosphate -> Glyceraldehyde 3-phosphate + Indole  (cytosol)
   Genes: WP_014781416.1

14. Tryptophan synthase (indole) (TRPS2), EC 4.2.1.20
   Indole + L-Serine -> H2O + L-Tryptophan  (cytosol)
   Genes: WP_014781415.1

15. Phenylalanine transaminase (PHETA1), EC 2.6.1.9
   2-Oxoglutarate + L-Phenylalanine <-> L-Glutamate + Phenylpyruvate  (cytosol)
   Genes: WP_014781289.1 or WP_014782138.1

16. Tyrosine transaminase (TYRTA), EC 2.6.1.1, 2.6.1.5, 2.6.1.57
   2-Oxoglutarate + L-Tyrosine <-> 3-(4-Hydroxyphenyl)pyruvate + L-Glutamate  (cytosol)
   Genes: WP_014781289.1 or WP_014782138.1

17. Indolepyruvate ferredoxin oxidoreductase (phenylpyvurate) (IOR2b)
   CoA + Phenylpyruvate + Ferredoxin (oxidized form 4:2) <-> CO2 + H+ + Phenylacetyl-CoA + Ferredoxin (reduced form 4:2)  (cytosol)

18. Chorismate mutase (CHORM), EC 5.4.99.5
   Chorismate -> Prephenate  (cytosol)
   Genes: WP_014782579.1 or WP_014782580.1

19. Prephenate dehydratase (PPNDH), EC 4.2.1.91
   H+ + Prephenate -> CO2 + H2O + Phenylpyruvate  (cytosol)
   Genes: WP_014782579.1